# RNA processing > RNA modification > tRNA methylation > TRM7-TRM732/TRM734 tRNA cytidine/guanosine-methyltransferase complex > component TRM734

Organism: Setaria viridis
Source: MapMan bin assignment (PLAZA 5.0)

Genes assigned to this bin (1):
- LOC117840655 (uncharacterized LOC117840655)

Identifier: 16.5.7.2.3
Parent bin: RNA processing > RNA modification > tRNA methylation > TRM7-TRM732/TRM734 tRNA cytidine/guanosine-methyltransferase complex
